Gs Histaminic Smooth Muscle Relaxation (SMP0126970, PW128587)

Organism: Bos taurus
Category: Metabolite Pathway / Physiological
Propagated by homology from PW128584

Summary:
The Gs alpha subunit (Gαs, Gsα) is a subunit of the heterotrimeric G protein Gs that stimulates the cAMP-dependent pathway by activating adenylyl cyclase. Gsα is a GTPase that functions as a cellular signaling protein. Gsα is the founding member of one of the four families of heterotrimeric G proteins, defined by the alpha subunits they contain: the Gαs family, Gαi/Gαo family, Gαq family, and Gα12/Gα13 family. The Gs-family has only two members: the other member is Golf, named for its predominant expression in the olfactory system. In humans, Gsα is encoded by the GNAS complex locus, while Golfα is encoded by the GNAL gene. The general function of Gs is to activate intracellular signaling pathways in response to activation of cell surface G protein-coupled receptors (GPCRs). GPCRs function as part of a three-component system of receptor-transducer-effector. The transducer in this system is a heterotrimeric G protein, composed of three subunits: a Gα protein such as Gsα, and a complex of two tightly linked proteins called Gβ and Gγ in a Gβγ complex. When not stimulated by a receptor, Gα is bound to GDP and to Gβγ to form the inactive G protein trimer. When the receptor binds an activating ligand outside the cell (such as a hormone or neurotransmitter), the activated receptor acts as a guanine nucleotide exchange factor to promote GDP release from and GTP binding to Gα, which drives dissociation of GTP-bound Gα from Gβγ. In particular, GTP-bound, activated Gsα binds to adenylyl cyclase to produce the second messenger cAMP, which in turn activates the cAMP-dependent protein kinase (also called Protein Kinase A or PKA). Cellular effects of Gsα acting through PKA are described here. Although each GTP-bound Gsα can activate only one adenylyl cyclase enzyme, amplification of the signal occurs because one receptor can activate multiple copies of Gs while that receptor remains bound to its activating agonist, and each Gsα-bound adenylyl cyclase enzyme can generate substantial cAMP to activate many copies of PKA. H2 receptors are positively coupled to adenylate cyclase via Gs alpha subunit. It is a potent stimulant of cAMP production, which leads to activation of protein kinase A. PKA functions to phosphorylate certain proteins, affecting their activity. Activation of the H2 receptor results in the following physiological responses: stimulation of gastric acid secretion (Target of anti-histaminergics (H2 receptors) for peptic ulcer disease and GERD), smooth muscle relaxation (Experimental histamine H2 receptor agonist used for asthma and COPD), and vasodilation – PKA activity causes phosphorylation of MLCK, decreasing its activity, resulting in MLC of myosin being dephosphorylated by MLCP and thus inhibiting contraction. The smooth muscle relaxation leads to vasodilation.

Proteins:
Myosin light chain kinase, smooth muscle (MYLK, Q28824); Myosin light chain 3 (MYL3, P85100); Inositol 1,4,5-trisphosphate receptor type 1 (ITPR1, Q7M2U0); Voltage-dependent L-type calcium channel subunit beta-1 (CACNB1, Q9MZL6); Calmodulin (CALM, Q2KJE6)

Compounds and other labels in the diagram:
Calcium; diacylglycerol; Guanosine diphosphate; Guanosine triphosphate; Guanosine triphosphate adenosine; Histamine; Inhibition; Inositol 1,4,5-trisphosphate; Magnesium; Manganese; Phosphate; Phosphatidylinositol 4,5-bisphosphate; Potassium; Protein; Triphosphate

References:
PMID 29126136, PMID 15272499, PMID 3113327, PMID 7579038, PMID 9311023, PMID 4024912